UDP-N-acetyl-alpha-D-glucosamine biosynthesis in Caldimonas caldifontis

Class: Nucleotide-sugar biosynthesis. Proteins placed by automatic annotation (unreviewed entries).

Sub-pathway: UDP-N-acetyl-alpha-D-glucosamine from N-acetyl-alpha-D-glucosamine 1-phosphate
Step 1 of 1: UDP-N-acetylglucosamine diphosphorylase (EC 2.7.7.23); glucosamine-1-phosphate N-acetyltransferase (EC 2.3.1.157). Genes: glmU (C1704_15455, A0A2S5SRG6)
  N-acetyl-alpha-D-glucosamine 1-phosphate + UTP + H(+) = UDP-N-acetyl-alpha-D-glucosamine + diphosphate [RHEA:13509]
  alpha-D-glucosamine 1-phosphate + acetyl-CoA = N-acetyl-alpha-D-glucosamine 1-phosphate + CoA + H(+) [RHEA:13725]
